A KEGG organism pathway
Organism: Moraxella bovoculi (Prokaryotes > Bacteria > other Gammaproteobacteria > Moraxella)
The steps and any description are KEGG's general ones. This genome's genes are matched to them by orthology.

Genes:
AAX09_02980: recombinase RecJ [K07462; EC 3.1.-.-]
AAX09_08415: hypothetical protein [K03111]
AAX09_07695: hypothetical protein [K03111]
AAX09_00015: hypothetical protein [K03629]
AAX09_00685: hypothetical protein [K03584]
recR (AAX09_05095): recombination protein RecR [K06187]
AAX09_02015: recombinase RecA [K03553]
AAX09_08655: DNA polymerase I [K02335; EC 2.7.7.7]
AAX09_04375: ATP-dependent DNA helicase RuvA [K03550]
ruvB (AAX09_02390): ATP-dependent DNA helicase RuvB [K03551; EC 5.6.2.4]
AAX09_04095: Holliday junction resolvase [K01159; EC 3.1.21.10]
AAX09_09180: ATP-dependent DNA helicase RecG [K03655; EC 5.6.2.4]
AAX09_03640: hypothetical protein [K03582; EC 3.1.11.5]
AAX09_03645: hypothetical protein [K03581; EC 3.1.11.5]
AAX09_03630: DNA polymerase III subunit alpha [K02337; EC 2.7.7.7]
AAX09_00010: DNA polymerase III subunit beta [K02338; EC 2.7.7.7]
AAX09_04615: hypothetical protein [K02343; EC 2.7.7.7]
AAX09_03020: hypothetical protein [K02340; EC 2.7.7.7]
AAX09_05690: DNA polymerase III subunit delta' [K02341; EC 2.7.7.7]
AAX09_09355: DNA polymerase III subunit epsilon [K02342; EC 2.7.7.7]
AAX09_04435: DNA polymerase III subunit epsilon [K14159; EC 3.1.26.4, 2.7.7.7]
AAX09_02035: DEAD/DEAH box helicase [K04066; EC 5.6.2.4]

Name of this pathway: Homologous recombination - Moraxella bovoculi
KEGG pathway mbl03440
Class: Genetic Information Processing > Replication and repair
